One subsystem of AGORA2 Clostridium methoxybenzovorans SR3, a genome-scale metabolic model of Clostridium methoxybenzovorans SR3, version 2.01: 21 reactions and 16 genes.

1. 4-amino-4-deoxychorismate synthase, EC 2.6.1.85
   chorismate + L-glutamine → 4-amino-4-deoxychorismate + L-glutamate  (cytosol)
   Genes: g.209093.CDS.1253

2. dihydrofolate synthase, EC 6.3.2.12
   ATP + Dihydropteroate + L-glutamate → ADP + 7,8-Dihydrofolate + H+ + phosphate  (cytosol)
   Genes: g.209093.CDS.5618 and g.209093.CDS.5618

3. dihydrofolate reductase, EC 1.5.1.3
   7,8-Dihydrofolate + NADP+ ⇌ Folate + NADPH  (cytosol)
   Genes: g.209093.CDS.683 or g.209093.CDS.2121

4. Dihydrofolate Reductase, EC 1.5.1.3
   7,8-Dihydrofolate + H+ + NADPH ⇌ NADP+ + 5,6,7,8-Tetrahydrofolate  (cytosol)
   Genes: g.209093.CDS.683 or g.209093.CDS.2121

5. TetrahydrofolateL-glutamate gamma-ligase (ADP-forming), EC 6.3.2.17
   ATP + L-glutamate + 5,6,7,8-Tetrahydrofolate → ADP + H+ + phosphate + Tetrahydrofolyl-[Glu](2)  (cytosol)
   Genes: g.209093.CDS.5618 and g.209093.CDS.5618

6. Formate-Tetrahydrofolate Ligase, EC 6.3.2.17
   ATP + Formate + 5,6,7,8-Tetrahydrofolate → 10-Formyltetrahydrofolate + ADP + phosphate  (cytosol)
   Genes: g.209093.CDS.3846

7. Folylpolyglutamate Synthetase (10Fthf), EC 6.3.2.17
   10-Formyltetrahydrofolate + ATP + 4 L-glutamate → 10-formyltetrahydrofolate-[Glu](5) + ADP + 3 H2O + H+ + phosphate  (cytosol)
   Genes: g.209093.CDS.5618 and g.209093.CDS.5618

8. Methenyltetrahydrofolate Cyclohydrolase, EC 3.5.4.9
   H2O + 5,10-Methenyltetrahydrofolate ⇌ 10-Formyltetrahydrofolate + H+  (cytosol)
   Genes: g.209093.CDS.3846 or (g.209093.CDS.1417 and g.209093.CDS.1417)

9. Glutamate formiminotransferase (EC 2.1.2.5) @ Glutamate formyltransferase
   5-Formiminotetrahydrofolate + L-glutamate ⇌ N-Formimidoyl-L-glutamate + H+ + 5,6,7,8-Tetrahydrofolate  (cytosol)
   Genes: g.209093.CDS.3841

10. Glycine Cleavage System, EC 2.1.2.10
   Glycine + NAD+ + 5,6,7,8-Tetrahydrofolate → CO2 + 5,10-Methylenetetrahydrofolate + NADH + Ammonium  (cytosol)
   Genes: g.209093.CDS.5716

11. methylenetetrahydrofolate reductase NADPH2, EC 1.5.1.20
   5-Methyltetrahydrofolate + NADP+ ⇌ 2 H+ + 5,10-Methylenetetrahydrofolate + NADPH  (cytosol)
   Genes: g.209093.CDS.2952 or g.209093.CDS.2921

12. Methylenetetrahydrofolate Dehydrogenase (NADP), EC 1.5.1.5
   5,10-Methylenetetrahydrofolate + NADP+ ⇌ 5,10-Methenyltetrahydrofolate + NADPH  (cytosol)
   Genes: g.209093.CDS.1417 and g.209093.CDS.1417

13. aminomethyltransferase
   5-formyltetrahydrofolate(2-) + H+ ⇌ H2O + 5,10-Methenyltetrahydrofolate  (cytosol)
   Genes: g.209093.CDS.5716

14. Formiminotetrahydrofolate Cyclodeaminase (Ec 4.3.1.4), EC 3.2.1.18
   5-Formiminotetrahydrofolate + 2 H+ ⇌ 5,10-Methenyltetrahydrofolate + Ammonium  (cytosol)
   Genes: g.209093.CDS.1110

15. alkaline phosphatase (Dihydroneopterin), EC 3.1.3.1
   7,8-dihydroneopterin 3-triphosphate(4-) + 3 H2O → Dihydroneopterin + 2 H+ + 3 phosphate  (cytosol)
   Genes: g.209093.CDS.2431

16. Meso-diaminopimelate D-dehydrogenase, EC 1.4.1.16
   meso-2,6-Diaminoheptanedioate + H2O + NADP+ ⇌ H+ + L-2-Amino-6-oxopimelate + NADPH + Ammonium  (cytosol)
   Genes: g.209093.CDS.6265

17. 5-Formethyltetrahydrofolate Cyclo-Ligase, EC 6.3.3.2
   5-formyltetrahydrofolate(2-) + ATP → ADP + 5,10-Methenyltetrahydrofolate + phosphate  (cytosol)
   Genes: g.209093.CDS.3210

18. GTP 7, 8-8, 9-Dihydrolase, EC 3.5.4.16
   GTP + H2O → Formamidopyrimidine nucleoside triphosphate  (cytosol)
   Genes: g.209093.CDS.18 or g.209093.CDS.1790

19. Formamidopyrimidine Nucleoside Triphosphate 7, 8-8, 9-Dihydrolase, EC 3.5.4.16
   Formamidopyrimidine nucleoside triphosphate + H2O → 2,5-Diaminopyrimidine nucleoside triphosphate + Formate + H+  (cytosol)
   Genes: g.209093.CDS.18 or g.209093.CDS.1790

20. GTP 7, 8-8, 9-Dihydrolase, EC 3.5.4.16
   2,5-Diaminopyrimidine nucleoside triphosphate → 2,5-Diamino-6-(5-triphosphoryl-3,4-trihydroxy-2-oxopentyl)- amino-4-oxopyrimidine  (cytosol)
   Genes: g.209093.CDS.18 or g.209093.CDS.1790

21. 2-Amino-4-Hydroxy-6- (Erythro-1, 2, 3-Trihydroxypropyl) Dihydropteridine Triphosphate 7, 8-8, 9-Dihydrolase, EC 3.5.4.16
   7,8-dihydroneopterin 3-triphosphate(4-) + H2O → 2,5-Diamino-6-(5-triphosphoryl-3,4-trihydroxy-2-oxopentyl)- amino-4-oxopyrimidine  (cytosol)
   Genes: g.209093.CDS.18 or g.209093.CDS.1790

Genes: g.209093.CDS.1253, g.209093.CDS.2431, g.209093.CDS.6265, g.209093.CDS.683, g.209093.CDS.2121, g.209093.CDS.5618, g.209093.CDS.5716, g.209093.CDS.1110, g.209093.CDS.3210, g.209093.CDS.3846, g.209093.CDS.3841, g.209093.CDS.2952, g.209093.CDS.2921, g.209093.CDS.1417, g.209093.CDS.18, g.209093.CDS.1790

Subsystem: Folate metabolism